Regulon: C.cajan_30472 targets
Species: Cajanus cajan
Database: PlantRegMap
Method: promoter motif matches that lie in conserved elements or pass the FunTFBS conservation filter

Targets with a functional binding site (FunTFBS) (13):
C.cajan_07247, C.cajan_11272, C.cajan_14913, C.cajan_20859, C.cajan_23705, C.cajan_29318, C.cajan_29935, C.cajan_30049, C.cajan_30624, C.cajan_34053, C.cajan_38414, C.cajan_44484, C.cajan_45355

Targets with a motif in a conserved element (77):
C.cajan_04141, C.cajan_18905, C.cajan_21941, C.cajan_18735, C.cajan_00319, C.cajan_10279, C.cajan_05464, C.cajan_15668, C.cajan_09650, C.cajan_16968, C.cajan_08203, C.cajan_23086, C.cajan_24716, C.cajan_08504, C.cajan_38046, C.cajan_00301, C.cajan_19828, C.cajan_18306, C.cajan_28941, C.cajan_47902, C.cajan_36195, C.cajan_12632, C.cajan_31807, C.cajan_15983, C.cajan_32095,
C.cajan_23482, C.cajan_41963, C.cajan_37380, C.cajan_45184, C.cajan_09489, C.cajan_06420, C.cajan_28643, C.cajan_41047, C.cajan_05192, C.cajan_18648, C.cajan_39121, C.cajan_28533, C.cajan_02497, C.cajan_23377, C.cajan_19416, C.cajan_36942, C.cajan_16781, C.cajan_21172, C.cajan_39507, C.cajan_21198, C.cajan_34177, C.cajan_02672, C.cajan_38862, C.cajan_05033, C.cajan_22407,
C.cajan_35180, C.cajan_39514, C.cajan_09368, C.cajan_11685, C.cajan_12405, C.cajan_24305, C.cajan_03390, C.cajan_07520, C.cajan_04072, C.cajan_33620, C.cajan_15570, C.cajan_00550, C.cajan_19477, C.cajan_07792, C.cajan_13720, C.cajan_00576, C.cajan_31925, C.cajan_17579, C.cajan_17071, C.cajan_32593, C.cajan_22766, C.cajan_22679, C.cajan_13215, C.cajan_12140, C.cajan_21569,
C.cajan_29100, C.cajan_39512
